MapMan bin: Cytoskeleton organisation > microtubular network > microtubule dynamics > microtubule growth pause state regulator (SPR2)
Species: Durio zibethinus
Database: MapMan bin assignment (PLAZA 5.0)
Identifier: 20.1.5.3
Parent bin: Cytoskeleton organisation > microtubular network > microtubule dynamics

Genes assigned to this bin (2):
- Duzib170G0897
- Duzib268G1675
